Glutamate metabolism in Asanoa ishikariensis DSM 44718
Subsystem of EMBL GEMs Asanoa ishikariensis DSM 44718, a genome-scale metabolic model of Asanoa ishikariensis DSM 44718. It holds 5 reactions and 10 genes.
The model file names no subsystems; reactions are grouped by the subsystem or pathway that their identifiers have in BiGG, VMH, KEGG or MetaCyc, so a group may be only a fragment of its pathway.

- ATP + L-Glutamate + Ammonium => ADP + L-Glutamine + H+ + Phosphate in the cytosol. Glutamine synthetase (EC 6.3.1.2), encoded by WP_090801309.1 or (WP_090790216.1 and WP_090791430.1 and WP_090794340.1 and WP_090797682.1).
- L-Glutamine + H2O => L-Glutamate + Ammonium in the cytosol. Glutaminase (EC 6.3.5.5), encoded by WP_090798470.1.
- L-Glutamate + H+ => 4-Aminobutanoate + CO2 in the cytosol. Glutamate Decarboxylase (EC 4.1.1.15), encoded by WP_090794497.1.
- L-Glutamate + H2O + Nicotinamide adenine dinucleotide => 2-Oxoglutarate + H+ + Nicotinamide adenine dinucleotide - reduced + Ammonium in the cytosol. Glutamate dehydrogenase  NAD (EC 1.4.1.4), encoded by WP_090793783.1.
- 2-Oxoglutarate + L-Glutamine + H+ + Nicotinamide adenine dinucleotide phosphate - reduced => 2 L-Glutamate + Nicotinamide adenine dinucleotide phosphate in the cytosol. Glutamate synthase (NADPH) (EC 1.4.1.13), encoded by WP_090790629.1 and WP_090790631.1.

Genes: WP_090801309.1, WP_090790216.1, WP_090791430.1, WP_090794340.1, WP_090797682.1, WP_090794497.1, WP_090793783.1, WP_090798470.1, WP_090790629.1, WP_090790631.1